Pathway: Propanoate metabolism - Ferrimonas lipolytica
KEGG pathway fes00640
Organism: Ferrimonas lipolytica (Prokaryotes > Bacteria > other Gammaproteobacteria > Ferrimonas)
Genes are placed on KEGG's reference pathway by orthology. The organism may not use every step.
Class: Metabolism > Carbohydrate metabolism

Methylcitrate cycle (module M00982, complete in this genome):
1. Oxaloacetate + Propanoyl-CoA <=> 2-Methylcitrate. 2-Methylcitrate + CoA <=> Propanoyl-CoA + Oxaloacetate + H2O (R00931, EC 2.3.3.5). Catalysed by 2-methylcitrate synthase: prpC (HER31_14940).
2. 2-Methylcitrate => 2-Methyl-trans-aconitate. 2-Methylcitrate <=> 2-Methyl-trans-aconitate + H2O (R11263, EC 4.2.1.117). Catalysed by 2-methylcitrate dehydratase (2-methyl-trans-aconitate forming): acnD (HER31_14945).
3. 2-Methyl-trans-aconitate <=> (Z)-But-2-ene-1,2,3-tricarboxylate (R11264, EC 5.3.3.-). Catalysed by 2-methylaconitate isomerase: prpF (HER31_14950).
4. (Z)-But-2-ene-1,2,3-tricarboxylate <=> (2S,3R)-3-Hydroxybutane-1,2,3-tricarboxylate. (2S,3R)-3-Hydroxybutane-1,2,3-tricarboxylate <=> (Z)-But-2-ene-1,2,3-tricarboxylate + H2O (R04425, EC 4.2.1.99). Catalysed by aconitate hydratase 2 / 2-methylisocitrate dehydratase: acnB (HER31_17640).
5. (2S,3R)-3-Hydroxybutane-1,2,3-tricarboxylate <=> Succinate. (2S,3R)-3-Hydroxybutane-1,2,3-tricarboxylate <=> Pyruvate + Succinate (R00409, EC 4.1.3.30). Catalysed by isocitrate/methylisocitrate lyase: HER31_09075; methylisocitrate lyase: prpB (HER31_14935).
6. Succinate => Fumarate. Quinone + Succinate <=> Hydroquinone + Fumarate (R02164, EC 1.3.5.1). Catalysed by succinate dehydrogenase flavoprotein subunit: sdhA (HER31_03330); succinate dehydrogenase iron-sulfur subunit: HER31_03335; succinate dehydrogenase cytochrome b subunit: sdhC (HER31_03320); succinate dehydrogenase membrane anchor subunit: sdhD (HER31_03325).
7. Fumarate => (S)-Malate. (S)-Malate <=> Fumarate + H2O (R01082, EC 4.2.1.2). Catalysed by fumarate hydratase, class I: HER31_05800.
8. (S)-Malate => Oxaloacetate. (S)-Malate + NAD+ <=> Oxaloacetate + NADH + H+ (R00342, EC 1.1.1.37). Catalysed by malate dehydrogenase: mdh (HER31_13690).

Further reactions:
  Propenoyl-CoA <=> 3-Hydroxypropionyl-CoA. 3-Hydroxypropionyl-CoA <=> Propenoyl-CoA + H2O (R03045, EC 4.2.1.17). Catalysed by 3-hydroxyacyl-CoA dehydrogenase / enoyl-CoA hydratase / 3-hydroxybutyryl-CoA epimerase: fadJ (HER31_10230), HER31_10595; 3-hydroxyacyl-CoA dehydrogenase / enoyl-CoA hydratase / 3-hydroxybutyryl-CoA epimerase / enoyl-CoA isomerase: fadB (HER31_15655).
  3-Oxopropanoate => Acetyl-CoA. 3-Oxopropanoate + CoA + NAD+ <=> Acetyl-CoA + CO2 + NADH + H+ (R00705, EC 1.2.1.18, 1.2.1.27). Catalysed by malonate-semialdehyde dehydrogenase (acetylating) / methylmalonate-semialdehyde dehydrogenase: HER31_11360.
  3-Oxopropanoate => Acetyl-CoA. 3-Oxopropanoate + CoA + NADP+ <=> Acetyl-CoA + CO2 + NADPH + H+ (R00706, EC 1.2.1.18). Catalysed by malonate-semialdehyde dehydrogenase (acetylating) / methylmalonate-semialdehyde dehydrogenase: HER31_11360.
  Propanoyl-CoA <=> Propionyladenylate. Propionyladenylate + CoA <=> AMP + Propanoyl-CoA (R00926, EC 6.2.1.1, 6.2.1.17). Catalysed by acetyl-CoA synthetase: acs (HER31_05655); propionyl-CoA synthetase: HER31_01205.
  Propionyladenylate <=> Propanoate. ATP + Propanoate <=> Diphosphate + Propionyladenylate (R01354, EC 6.2.1.1, 6.2.1.17). Catalysed by acetyl-CoA synthetase: acs; propionyl-CoA synthetase: HER31_01205.
  Propanoyl phosphate <=> Propanoyl-CoA. Propanoyl-CoA + Orthophosphate <=> Propanoyl phosphate + CoA (R00921, EC 2.3.1.8). Catalysed by phosphate acetyltransferase: pta (HER31_02535).
  2-Oxobutanoate <=> Propanoyl-CoA. 2-Oxobutanoate + CoA <=> Propanoyl-CoA + Formate (R06987, EC 2.3.1.54). Catalysed by formate C-acetyltransferase: pflB (HER31_02555).
  Thiamin diphosphate + 2-Oxobutanoate => 2-(alpha-Hydroxypropyl)thiamine diphosphate. 2-Oxobutanoate + Thiamin diphosphate <=> 2-(alpha-Hydroxypropyl)thiamine diphosphate + CO2 (R10996, EC 1.2.4.4). Catalysed by 2-oxoisovalerate dehydrogenase E1 component subunit alpha: HER31_04195; 2-oxoisovalerate dehydrogenase E1 component subunit beta: HER31_04200.
  2-(alpha-Hydroxypropyl)thiamine diphosphate + Enzyme N6-(lipoyl)lysine <=> Enzyme N6-(S-propyldihydrolipoyl)lysine + Thiamin diphosphate (R10997, EC 1.2.4.4). Catalysed by 2-oxoisovalerate dehydrogenase E1 component subunit alpha: HER31_04195; 2-oxoisovalerate dehydrogenase E1 component subunit beta: HER31_04200.
  Enzyme N6-(S-propyldihydrolipoyl)lysine => Enzyme N6-(dihydrolipoyl)lysine + Propanoyl-CoA. Propanoyl-CoA + Enzyme N6-(dihydrolipoyl)lysine <=> CoA + Enzyme N6-(S-propyldihydrolipoyl)lysine (R10998, EC 2.3.1.168). Catalysed by 2-oxoisovalerate dehydrogenase E2 component (dihydrolipoyl transacylase): HER31_04205.
  Enzyme N6-(dihydrolipoyl)lysine => Enzyme N6-(lipoyl)lysine. Enzyme N6-(dihydrolipoyl)lysine + NAD+ <=> Enzyme N6-(lipoyl)lysine + NADH + H+ (R07618, EC 1.8.1.4). Catalysed by dihydrolipoyl dehydrogenase: lpdA (HER31_17625).
  Propanoate <=> Propanoyl phosphate. ATP + Propanoate <=> ADP + Propanoyl phosphate (R01353, EC 2.7.2.1). Catalysed by acetate kinase: HER31_02540.
  Propenoyl-CoA => Propanoyl-CoA. Propanoyl-CoA + NADP+ <=> Propenoyl-CoA + NADPH + H+ (R00919, EC 1.3.1.-). Catalysed by acrylyl-CoA reductase (NADPH): HER31_08730.
  Acetyl-CoA => Malonyl-CoA. ATP + Acetyl-CoA + HCO3- <=> ADP + Orthophosphate + Malonyl-CoA (R00742, EC 6.4.1.2). Catalysed by acetyl-CoA carboxylase, biotin carboxylase subunit: accC (HER31_17890); acetyl-CoA carboxylase carboxyl transferase subunit alpha: accA (HER31_11105); acetyl-CoA carboxylase carboxyl transferase subunit beta: HER31_10000; acetyl-CoA carboxylase biotin carboxyl carrier protein: HER31_17895.
  (S)-Methylmalonate semialdehyde => Propanoyl-CoA. (S)-Methylmalonate semialdehyde + CoA + NAD+ <=> Propanoyl-CoA + CO2 + NADH + H+ (R00935, EC 1.2.1.27). Catalysed by malonate-semialdehyde dehydrogenase (acetylating) / methylmalonate-semialdehyde dehydrogenase: HER31_11360.
  Succinate <=> Succinyl-CoA. ATP + Succinate + CoA <=> ADP + Orthophosphate + Succinyl-CoA (R00405, EC 6.2.1.5). Catalysed by succinyl-CoA synthetase alpha subunit: sucD (HER31_03355); succinyl-CoA synthetase beta subunit: sucC (HER31_03350).
  Methylglyoxal => Hydroxyacetone. Methylglyoxal + NADPH + H+ <=> Hydroxyacetone + NADP+ (R02528, EC 1.1.1.-). Catalysed by NADP-dependent alcohol dehydrogenase: HER31_12410.

Modules complete in this genome:
  Methylcitrate cycle (M00982)
